Organism: Setaria viridis
Source: MapMan bin assignment (PLAZA 5.0)

Genes assigned to this bin (1):
- LOC117846342 (protein SPA, chloroplastic)

MapMan bin: Protein modification > cysteine disulfide formation > chloroplast > protein disulfide isomerase (LQY1)
Identifier: 18.12.2.2
Parent bin: Protein modification > cysteine disulfide formation > chloroplast
